# Sphaerospermopsis torques-reginae ITEP-024

Carbohydrate-active enzymes of this genome, by CAZy family (locus or protein name [GenBank protein]).
Taxonomy ID: 984208
Lineage: cellular organisms; Bacteria; Bacillati; Cyanobacteriota/Melainabacteria group; Cyanobacteriota; Cyanophyceae; Nostocales; Aphanizomenonaceae; Sphaerospermopsis; Sphaerospermopsis torques-reginae
Glycoside Hydrolases (GH) in 20 proteins; GlycosylTransferases (GT) in 69 proteins; Carbohydrate Esterases (CE) in 6 proteins; Carbohydrate-Binding Modules (CBM) in 3 proteins

GH3 (1): K2F26_13970 (NagZ) [QYX30069.1]
GH13 (1): K2F26_05475 [QYX32803.1]
GH23 (1): K2F26_17920 [QYX30736.1]
GH24 (1): K2F26_12005 [QYX33956.1]
GH38 (1): K2F26_16245 [QYX30445.1]
GH57 (3): K2F26_04950 [QYX34091.1]; K2F26_23260 [QYX31666.1]; K2F26_18040 [QYX30757.1]
GH65 (1): K2F26_13345 (PgmB) [QYX29962.1]
GH77 (1): K2F26_19015 (MalQ) [QYX30925.1]
GH100 (1): K2F26_05135 [QYX32750.1]
GH102 (2): K2F26_00070 [QYX31890.1]; K2F26_05030 [QYX34092.1]
GH104 (1): K2F26_19880 [QYX31084.1]
GH116 (1): K2F26_10705 [QYX33723.1]
GH133 (1): K2F26_05545 [QYX32815.1]
GH176 (1): K2F26_07320 [QYX34129.1]
GHnc (2): K2F26_21015 [QYX31276.1]; K2F26_20040 [QYX31111.1]
GT1 (4): K2F26_20680 [QYX31219.1]; K2F26_13885 [QYX30054.1]; K2F26_16925 (fragment) [QYX30563.1]; K2F26_09265 [QYX33476.1]
GT2 (19): K2F26_10760 [QYX33734.1]; K2F26_10810 [QYX33743.1]; K2F26_17850 [QYX34273.1]; K2F26_04125 [QYX34076.1]; K2F26_11485 [QYX33866.1]; K2F26_10475 [QYX33680.1]; K2F26_20665 [QYX31216.1]; K2F26_10820 [QYX33745.1]; K2F26_08185 [QYX33284.1]; K2F26_03820 [QYX32531.1]; K2F26_17705 [QYX30699.1]; K2F26_13020 [QYX29902.1]; K2F26_08200 [QYX33287.1]; K2F26_05615 [QYX32829.1]; K2F26_10395 [QYX34173.1]; K2F26_04505 [QYX32646.1]; K2F26_14485 [QYX30152.1]; K2F26_08220 [QYX33290.1]; K2F26_14495 [QYX30154.1]
GT4 (26): K2F26_12700 [QYX34197.1]; K2F26_13880 [QYX30053.1]; K2F26_11920 [QYX33940.1]; K2F26_12145 [QYX33981.1]; K2F26_05600 [QYX32826.1]; K2F26_15950 [QYX30402.1]; K2F26_10850 [QYX33751.1]; K2F26_22260 [QYX31493.1]; K2F26_13340 [QYX29961.1]; K2F26_14500 [QYX30155.1]; K2F26_14490 [QYX30153.1]; K2F26_10855 [QYX33752.1]; K2F26_10805 [QYX34178.1]; K2F26_13875 [QYX30052.1]; K2F26_10835 [QYX33748.1]; K2F26_10800 [QYX33742.1]; K2F26_09255 [QYX33474.1]; K2F26_23135 [QYX31643.1]; K2F26_16625 [QYX30512.1]; K2F26_13005 [QYX29899.1]; K2F26_23280 [QYX31670.1]; K2F26_07120 [QYX33094.1]; K2F26_10815 [QYX33744.1]; K2F26_07450 [QYX33153.1]; K2F26_10780 [QYX33738.1]; K2F26_22140 [QYX31474.1]
GT4+GT2 (1): K2F26_14475 [QYX30150.1]
GT5 (2): K2F26_14650 (GlgA) [QYX34221.1]; K2F26_01160 (GlgA) [QYX32074.1]
GT9 (1): K2F26_06550 [QYX32996.1]
GT19 (1): K2F26_07490 (LpxB) [QYX33161.1]
GT26 (1): K2F26_13805 [QYX30041.1]
GT28 (1): K2F26_09235 (MurG) [QYX33471.1]
GT35 (1): K2F26_19085 (GlgP) [QYX30937.1]
GT39 (1): K2F26_11365 [QYX33846.1]
GT41 (1): K2F26_24095 [QYX31809.1]
GT51 (3): K2F26_06665 [QYX33018.1]; K2F26_05170 [QYX32755.1]; K2F26_23570 [QYX31715.1]
GT119 (2): K2F26_12920 (RodA) [QYX34200.1]; K2F26_19605 [QYX31035.1]
GT121 (1): K2F26_13565 [QYX30000.1]
GTnc (3): K2F26_13010 [QYX29900.1]; K2F26_01425 [QYX32121.1]; K2F26_05605 [QYX32827.1]
CE4 (4): K2F26_04255 [QYX32604.1]; K2F26_16585 [QYX30506.1]; K2F26_08230 [QYX33292.1]; K2F26_21490 [QYX31355.1]
CE9 (1): K2F26_21315 (NagA) [QYX31327.1]
CE11 (1): K2F26_07475 (LpxC) [QYX33158.1]
CBM48+GH13 (1): K2F26_23545 (GlgB) [QYX31712.1]
CBM50 (2): K2F26_20595 [QYX31206.1]; K2F26_06525 [QYX32991.1]